One subsystem of AGORA2 Pseudomonas putida PC2, a genome-scale metabolic model of Pseudomonas putida PC2, version 2.01: 4 reactions and 12 genes.
Reactions are grouped by the subsystem they have in other AGORA2 strains.

1. Aminobutyraldehyde Dehydrogenase, EC 1.2.1.-, 1.2.1.19, 1.2.1.3
   4-Aminobutanal + H2O + NAD+ -> 4-Aminobutanoate + 2 H+ + NADH  (cytoplasm)
   Genes: Pseudomonas_putida_PC2__.RAST.CDS.3498 or Pseudomonas_putida_PC2__.RAST.CDS.2626 or Pseudomonas_putida_PC2__.RAST.CDS.547 or Pseudomonas_putida_PC2__.RAST.CDS.205 or Pseudomonas_putida_PC2__.RAST.CDS.1280 or Pseudomonas_putida_PC2__.RAST.CDS.1050 or Pseudomonas_putida_PC2__.RAST.CDS.4931 or Pseudomonas_putida_PC2__.RAST.CDS.4910 or Pseudomonas_putida_PC2__.RAST.CDS.4905

2. 4-Aminobutyraldehyde:nad[c]+ oxidoreductase, EC 1.2.1.3
   4-Aminobutanal + H2O + NADP+ <-> 4-Aminobutanoate + 2 H+ + NADPH  (cytoplasm)
   Genes: Pseudomonas_putida_PC2__.RAST.CDS.205 or Pseudomonas_putida_PC2__.RAST.CDS.1280 or Pseudomonas_putida_PC2__.RAST.CDS.1050 or Pseudomonas_putida_PC2__.RAST.CDS.3498 or Pseudomonas_putida_PC2__.RAST.CDS.2626 or Pseudomonas_putida_PC2__.RAST.CDS.547

3. Beta-Aminopropion Aldehyde:NAD+ Oxidoreductase
   beta-Aminopropion aldehyde + H2O + NAD+ -> beta-alanine + 2 H+ + NADH  (cytoplasm)
   Genes: Pseudomonas_putida_PC2__.RAST.CDS.1050 or Pseudomonas_putida_PC2__.RAST.CDS.205 or Pseudomonas_putida_PC2__.RAST.CDS.1280 or Pseudomonas_putida_PC2__.RAST.CDS.2626 or Pseudomonas_putida_PC2__.RAST.CDS.547 or Pseudomonas_putida_PC2__.RAST.CDS.3498

4. B-alanine-pyruvate aminotransferase, EC 2.6.1.18
   beta-alanine + Pyruvate <-> L-alanine + 3-oxopropanoate  (cytoplasm)
   Genes: Pseudomonas_putida_PC2__.RAST.CDS.2625 or Pseudomonas_putida_PC2__.RAST.CDS.277 or Pseudomonas_putida_PC2__.RAST.CDS.4952

Genes: Pseudomonas_putida_PC2__.RAST.CDS.3498, Pseudomonas_putida_PC2__.RAST.CDS.2626, Pseudomonas_putida_PC2__.RAST.CDS.547, Pseudomonas_putida_PC2__.RAST.CDS.205, Pseudomonas_putida_PC2__.RAST.CDS.1280, Pseudomonas_putida_PC2__.RAST.CDS.1050, Pseudomonas_putida_PC2__.RAST.CDS.4931, Pseudomonas_putida_PC2__.RAST.CDS.4910, Pseudomonas_putida_PC2__.RAST.CDS.4905, Pseudomonas_putida_PC2__.RAST.CDS.2625, Pseudomonas_putida_PC2__.RAST.CDS.277, Pseudomonas_putida_PC2__.RAST.CDS.4952

Subsystem: Beta-alanine metabolism